DNA replication in Hufsiella ginkgonis

Class: Genetic information processing. Proteins placed by automatic annotation (unreviewed entries).

Member: ribonucleoside-diphosphate reductase (EC 1.17.4.1). Genes: GS398_08185 (A0A7K1XWT3)
  a 2'-deoxyribonucleoside 5'-diphosphate + [thioredoxin]-disulfide + H2O = a ribonucleoside 5'-diphosphate + [thioredoxin]-dithiol [RHEA:23252]
Other members. Genes: GS398_08190 (A0A7K1XWW1)
